Pectin metabolism in Arabidopsis lyrata

Organism: Arabidopsis lyrata. PlantSEED functional roles with their genes and reactions; genes were assigned by protein similarity to curated Arabidopsis enzymes.

Polygalacturonate 4-alpha-galacturonosyltransferase (EC 2.4.1.43)
  genes: 907363, 482874, 477431, 326001, 470701, 912279, 346452, 904112, 904110, 322297, 904106, 478777, 916603, 486584, 477468, 497166, 902046, 480918, 495550
  UDP => UDPgalacturonate
Polygalacturonase (EC 3.2.1.15)
  genes: 492866, 887420, 486197, 872183, 483267
  H2O <=> 1-4-alpha-D-galacturonosyl
Pectinesterase (EC 3.1.1.11)
  genes: 494222, 495646, 490338, 478847, 892433, 483877, 486726, 864495, 907399, 320010, 905199, 318218, 314697, 325356
  H2O + Methylesterified-homogalacturonan <=> H+ + Methanol + 1-4-alpha-D-galacturonosyl
Xylogalacturonan beta-1,3-xylosyltransferase (EC 2.4.2.41)
  genes: 493575
  UDP-xylose + 1-4-alpha-D-galacturonosyl <=> UDP + Xylogalacturonan

Class: Cell wall

MetaCyc pathways covered: homogalacturonan biosynthesis; xylogalacturonan biosynthesis